# Phosphotransferase system (PTS) - Qiania dongpingensis
KEGG pathway qdo02060
Organism: Qiania dongpingensis (Prokaryotes > Bacteria > Clostridia > Qiania)
Projected from a reference pathway through KEGG orthologs, so not all of it need apply to this organism.
Class: Environmental Information Processing > Membrane transport

The phosphoenolpyruvate (PEP)-dependent phosphotransferase system (PTS) is a major mechanism used by bacteria for uptake of carbohydrates, particularly hexoses, hexitols, and disaccharides, where the source of energy is from PEP. The PTS consists of two general components, enzyme I (EI) and histidine phosphocarrier protein (HPr), and of membrane-bound sugar specific permeases (enzymes II). Each enzyme II (EII) complex consists of one or two hydrophobic integral membrane domains (domains C and D) and two hydrophilic domains (domains A and B). EII complexes may exist as distinct proteins or as a single multidomain protein. The PTS catalyzes the uptake of carbohydrates and their conversion into their respective phosphoesters during transport. There are four successive phosphoryl transfers in the PTS. Initial autophosphorylation of EI, using PEP as a substrate, is followed by transfer of the phosphoryl group from EI to HPr. EIIA catalyzes the self-phosphoryl transfer from HPr after which the phosphoryl group is transferred to histidine or cysteine residues of EIIB. The sugar is transported through the membrane-bound EIIC and is phosphorylated by the appropriate sugar-specific EIIB.

Interactions and regulation (reference wiring, genes placed by orthology)
* ptsP activates H9Q78_03465 [ptsH] group (H9Q78_03465 [ptsH], H9Q78_03680 [ptsH], H9Q78_04190 [ptsH], H9Q78_05220 [ptsH], H9Q78_07195 [ptsH]) by phosphorylation.
* H9Q78_03465 [ptsH] group activates H9Q78_03690 [scrA] and H9Q78_00705 [bglF]/H9Q78_06265 [bglF] by phosphorylation.
* H9Q78_00705 [bglF]/H9Q78_06265 [bglF] is linked to Arbutin 6-phosphate/Salicin 6-phosphate (relation type not given).
* H9Q78_03690 [scrA] is linked to Sucrose 6-phosphate (relation type not given).
* pfkB is linked to beta-D-Fructose 1,6-bisphosphate (relation type not given).
* Sucrose is linked to H9Q78_03690 [scrA] (relation type not given).
* Arbutin/Salicin is linked to H9Q78_00705 [bglF]/H9Q78_06265 [bglF] (relation type not given).

Genes
* ptsP (H9Q78_03675): phosphoenolpyruvate--protein phosphotransferase [K08483; EC 2.7.3.9]
* H9Q78_03465: HPr family phosphocarrier protein [K02784]
* H9Q78_03680: HPr family phosphocarrier protein [K02784]
* H9Q78_04190: HPr family phosphocarrier protein [K02784]
* H9Q78_05220: HPr family phosphocarrier protein [K02784]
* H9Q78_07195: HPr family phosphocarrier protein [K02784]
* H9Q78_03690: PTS glucose transporter subunit IIA [K02810; EC 2.7.1.211]
* H9Q78_00705: PTS transporter subunit EIIC [K02757; EC 2.7.1.-]
* H9Q78_06265: PTS glucose transporter subunit IIA [K02757; EC 2.7.1.-]
* pfkB (H9Q78_13390): 1-phosphofructokinase [K00882; EC 2.7.1.56]
